Type X secretion system in Yersinia enterocolitica sub enterocolitica 8081

Genome GCF_000009345.1 (Gammaproteobacteria); 4 of 6 orthologous groups present.

- ChiW, Type X secretion system holin-like component ChiW (COG6077): YE_RS08425 (WP_011816104.1, 128 aa)
- ChiX, Type X secretion system peptidoglycan hydrolase component ChiX (COG6078): YE_RS04440 (WP_011815674.1, 113 aa), YE_RS08420 (WP_011816103.1, 131 aa)
- ChiZ, Type X secretion system outer membrane spanin ChiZ, Rz/Rz1 lysis system gene LysC (COG6080): YE_RS21785 (WP_216597179.1, 89 aa)
- ZliS, Type X secretion system component, combines lysozyme-like N-acetylmuramidase GH108 and peptidoglycan hydrolase domains (COG3926): YE_RS09125 (WP_005166765.1, 180 aa)
Not found in this genome: ChiY (COG6079), LydA (COG6081)
